Pathway: Starch and sucrose metabolism - Staphylococcus halotolerans
KEGG pathway stam00500
Organism: Staphylococcus halotolerans (Prokaryotes > Bacteria > Bacilli > Staphylococcus)
Derived from the reference map by orthology, which does not show that the pathway is active here.
Only part of this genome's gene assignments is listed here.
Class: Metabolism > Carbohydrate metabolism

Reactions
  alpha,alpha-Trehalose => alpha,alpha'-Trehalose 6-phosphate. alpha,alpha-Trehalose + Protein N(pi)-phospho-L-histidine <=> alpha,alpha'-Trehalose 6-phosphate + Protein histidine (R02780, EC 2.7.1.201). Catalysed by sugar PTS system EIIA component: AAB980_002570.
  Maltose => Maltose 6'-phosphate. Protein N(pi)-phospho-L-histidine + Maltose <=> Protein histidine + Maltose 6'-phosphate (R04111, EC 2.7.1.208). Catalysed by sugar PTS system EIIA component: AAB980_002570.
